2-deoxy-D-ribose 1-phosphate degradation in Silvanigrella paludirubra

Class: Carbohydrate degradation. Proteins placed by automatic annotation (unreviewed entries).

Sub-pathway: D-glyceraldehyde 3-phosphate and acetaldehyde from 2-deoxy-alpha-D-ribose 1-phosphate
Step 2 of 2: deoxyribose-phosphate aldolase (EC 4.1.2.4). Genes: deoC (GCL60_12840, A0A6N6VSH8)
  2-deoxy-D-ribose 5-phosphate = D-glyceraldehyde 3-phosphate + acetaldehyde [RHEA:12821]
